Thiamine metabolism - Neoasaia chiangmaiensis
KEGG pathway nch00730
Organism: Neoasaia chiangmaiensis (Prokaryotes > Bacteria > Alphaproteobacteria > Neoasaia)
Derived from the reference map by orthology, which does not show that the pathway is active here.
Class: Metabolism > Metabolism of cofactors and vitamins

Thiamine biosynthesis, prokaryotes, AIR (+ DXP/glycine) => TMP/TPP (module M00895, partly present)
Step 1: Sulfur-carrier protein => Adenylyl-[sulfur-carrier protein]. Reaction R07459. No gene is listed for this step.
Step 2: Adenylyl-[sulfur-carrier protein] => Thiocarboxy-[sulfur-carrier protein]. Reaction R07461. No gene is listed for this step.
Step 3: New starting compound: Glycine => Iminoglycine. Glycine + Oxygen <=> Iminoglycine + Hydrogen peroxide (R07463, EC 1.4.3.19). Catalysed by glycine oxidase: A0U93_02850.
Step 4: 1-Deoxy-D-xylulose 5-phosphate + Iminoglycine + Thiocarboxy-[sulfur-carrier protein] => 2-[(2R,5Z)-2-Carboxy-4-methylthiazol-5(2H)-ylidene]ethyl phosphate. 1-Deoxy-D-xylulose 5-phosphate + Iminoglycine + Thiocarboxy-[sulfur-carrier protein] <=> 2-[(2R,5Z)-2-Carboxy-4-methylthiazol-5(2H)-ylidene]ethyl phosphate + Sulfur-carrier protein + 2 H2O (R10247, EC 2.8.1.10). Catalysed by thiazole synthase: A0U93_02840.
Step 5: 2-[(2R,5Z)-2-Carboxy-4-methylthiazol-5(2H)-ylidene]ethyl phosphate => 2-(2-Carboxy-4-methylthiazol-5-yl)ethyl phosphate. Reaction R09977. No gene is listed for this step.
Step 6: New starting compound: Aminoimidazole ribotide => 4-Amino-2-methyl-5-(phosphooxymethyl)pyrimidine. Aminoimidazole ribotide + S-Adenosyl-L-methionine <=> 4-Amino-2-methyl-5-(phosphooxymethyl)pyrimidine + 5'-Deoxyadenosine + L-Methionine + Formate + CO (R03472, EC 4.1.99.17). Catalysed by phosphomethylpyrimidine synthase: A0U93_14450.
Step 7: 4-Amino-2-methyl-5-(phosphooxymethyl)pyrimidine => 4-Amino-5-hydroxymethyl-2-methylpyrimidine diphosphate. ATP + 4-Amino-2-methyl-5-(phosphooxymethyl)pyrimidine <=> ADP + 4-Amino-5-hydroxymethyl-2-methylpyrimidine diphosphate (R04509, EC 2.7.4.7). Catalysed by hydroxymethylpyrimidine/phosphomethylpyrimidine kinase: A0U93_04915.
Step 8: 4-Amino-5-hydroxymethyl-2-methylpyrimidine diphosphate + 2-(2-Carboxy-4-methylthiazol-5-yl)ethyl phosphate => Thiamin monophosphate. 4-Amino-5-hydroxymethyl-2-methylpyrimidine diphosphate + 2-(2-Carboxy-4-methylthiazol-5-yl)ethyl phosphate <=> Thiamin monophosphate + Diphosphate + CO2 (R10712, EC 2.5.1.3). Catalysed by thiamine-phosphate pyrophosphorylase: A0U93_02835, A0U93_12625.
Step 9: Thiamin monophosphate => Thiamin diphosphate. ATP + Thiamin monophosphate <=> ADP + Thiamin diphosphate (R00617, EC 2.7.4.16). Catalysed by thiamine-monophosphate kinase: A0U93_02235.

Thiamine salvage pathway, HMP/HET => TMP (module M00899, partly present)
Step 1: 5-(2-Hydroxyethyl)-4-methylthiazole => 4-Methyl-5-(2-phosphooxyethyl)thiazole. Reaction R04448. No gene is listed for this step.
Step 2: New starting compound: 4-Amino-5-hydroxymethyl-2-methylpyrimidine => 4-Amino-2-methyl-5-(phosphooxymethyl)pyrimidine. ATP + 4-Amino-5-hydroxymethyl-2-methylpyrimidine <=> ADP + 4-Amino-2-methyl-5-(phosphooxymethyl)pyrimidine (R03471, EC 2.7.1.49). Catalysed by hydroxymethylpyrimidine/phosphomethylpyrimidine kinase: A0U93_04915.
Step 3: 4-Amino-2-methyl-5-(phosphooxymethyl)pyrimidine => 4-Amino-5-hydroxymethyl-2-methylpyrimidine diphosphate. Reaction R04509 (A0U93_04915), as in step 7 of module M00895.
Step 4: 4-Amino-5-hydroxymethyl-2-methylpyrimidine diphosphate + 4-Methyl-5-(2-phosphooxyethyl)thiazole => Thiamin monophosphate. 4-Amino-5-hydroxymethyl-2-methylpyrimidine diphosphate + 4-Methyl-5-(2-phosphooxyethyl)thiazole <=> Diphosphate + Thiamin monophosphate (R03223, EC 2.5.1.3). Catalysed by thiamine-phosphate pyrophosphorylase: A0U93_02835, A0U93_12625.

Further reactions
Thiamin diphosphate => Thiamin triphosphate. Thiamin diphosphate + ADP <=> Thiamin triphosphate + AMP (R11319, EC 2.7.4.3). Catalysed by adenylate kinase: A0U93_06185.
D-Glyceraldehyde 3-phosphate + Pyruvate => 1-Deoxy-D-xylulose 5-phosphate. Pyruvate + D-Glyceraldehyde 3-phosphate <=> 1-Deoxy-D-xylulose 5-phosphate + CO2 (R05636, EC 2.2.1.7). Catalysed by 1-deoxy-D-xylulose-5-phosphate synthase: A0U93_13225.
[Enzyme]-cysteine + L-Cysteine => [Enzyme]-S-sulfanylcysteine. [Enzyme]-cysteine + L-Cysteine <=> [Enzyme]-S-sulfanylcysteine + L-Alanine (R07460, EC 2.8.1.7). Catalysed by cysteine desulfurase: A0U93_14875, A0U93_14880.
